Valine, leucine and isoleucine biosynthesis - Cottoperca gobio
KEGG pathway cgob00290
Organism: Cottoperca gobio (Eukaryotes > Animals > Fishes > other Teleostei)
The steps and any description are KEGG's general ones. This genome's genes are matched to them by orthology.
Class: Metabolism > Amino acid metabolism

Reactions
  3-Methyl-2-oxobutanoic acid => L-Valine. L-Valine + 2-Oxoglutarate <=> 3-Methyl-2-oxobutanoic acid + L-Glutamate (R01214, EC 2.6.1.42). Catalysed by branched-chain amino acid aminotransferase: 115011757, bcat2 (115012587), bcat1 (115028535).
  (S)-3-Methyl-2-oxopentanoic acid => L-Isoleucine. L-Isoleucine + 2-Oxoglutarate <=> (S)-3-Methyl-2-oxopentanoic acid + L-Glutamate (R02199, EC 2.6.1.42). Catalysed by branched-chain amino acid aminotransferase: 115011757, bcat2, bcat1.
  L-Threonine => 2-Oxobutanoate. L-Threonine <=> 2-Oxobutanoate + Ammonia (R00996, EC 4.3.1.19). Catalysed by threonine dehydratase: 115020351; L-serine/L-threonine ammonia-lyase: sds (115013676), sdsl (115027377).
  L-Leucine <=> 4-Methyl-2-oxopentanoate. L-Leucine + 2-Oxoglutarate <=> 4-Methyl-2-oxopentanoate + L-Glutamate (R01090, EC 2.6.1.42). Catalysed by branched-chain amino acid aminotransferase: 115011757, bcat2, bcat1.
